L-homocysteine biosynthesis in Prauserella rugosa

Class: Amino-acid biosynthesis. Proteins placed by automatic annotation (unreviewed entries).

Sub-pathway: L-homocysteine from S-adenosyl-L-homocysteine
Step 1 of 1: adenosylhomocysteinase (EC 3.13.2.1). Genes: ahcY (JD82_00434, A0A660C8B3)
  S-adenosyl-L-homocysteine + H2O = L-homocysteine + adenosine [RHEA:21708]
